Coenzyme A biosynthesis in Streptococcus ovuberis

Class: Cofactor biosynthesis. Proteins placed by automatic annotation (unreviewed entries).

Sub-pathway: CoA from (R)-pantothenate
Step 1 of 5: pantothenate kinase (EC 2.7.1.33). Genes: coaA (HF992_10070, A0A7X6S1E5)
  (R)-pantothenate + ATP = (R)-4'-phosphopantothenate + ADP + H(+) [RHEA:16373]
Step 4 of 5: pantetheine-phosphate adenylyltransferase (EC 2.7.7.3). Genes: coaD (HF992_05940, A0A7X6S0P3)
  (R)-4'-phosphopantetheine + ATP + H(+) = 3'-dephospho-CoA + diphosphate [RHEA:19801]
Step 5 of 5: dephospho-CoA kinase (EC 2.7.1.24). Genes: coaE (HF992_00035, A0A7X6S004)
  3'-dephospho-CoA + ATP = ADP + CoA + H(+) [RHEA:18245]
